Pathway: Complement and coagulation cascades - Phocoena phocoena (harbor porpoise)
KEGG pathway pphc04610
Organism: Phocoena phocoena (harbor porpoise) (Eukaryotes > Animals > Mammals > Artiodactyla)
Genes are placed on KEGG's reference pathway by orthology. The organism may not use every step.
Only part of this genome's gene assignments is listed here.
Class: Organismal Systems > Immune system

Interactions and regulation (reference wiring, genes placed by orthology):
  F7 activates Coagulation factor VIIa.
  C3 activates Complement C3(H2O).
  The complex of Complement C3(H2O) + CFD activates Complement C3(H2O)/Complement factor Bb.
  Complement C3(H2O)/Complement factor Bb activates C3.
  C3 activates Complement component 3b.
  SERPINC1/136118061 [SERPINA5] inhibits Coagulation factor IXa.
  The complex of Coagulation factor IXa + Coagulation factor VIIIa activates F10.
  F10 activates Coagulation factor Xa.
  The complex of VWF + F8 activates Coagulation factor VIIIa.
  SERPINC1/SERPING1 inhibits Coagulation factor XIa, Coagulation factor XIIa and Plasma kallikrein.
  Coagulation factor XIIa activates 136141689 [F11].
  136141689 [F11] activates Coagulation factor XIa.
  Coagulation factor XIa activates F9.
  F9 activates Coagulation factor IXa.
  Plasma kallikrein activates F12, KNG1 and PLG.
  F12 activates Coagulation factor XIIa.
  KNG1 activates Bradykinin.
  Bradykinin activates BDKRB1/BDKRB2.
  PLG activates Plasmin.
  Plasmin activates C3 and C5.
  C3 activates C3a anaphylatoxin.
  C3a anaphylatoxin activates C3AR1.
  C5 activates Complement component 5b and C5a anaphylatoxin.
  C5a anaphylatoxin activates C5AR1.
  SERPING1 inhibits C1QA group (C1QA, C1QB, C1R, C1S) and the complex of MBL2/136136130 [MBL] + MASP1/MASP2.
  C1QA group activates 136128914 [C4] and C2.
  136128914 [C4] activates Complement component 4b/Complement component 2a.
  Complement component 4b/Complement component 2a activates C3.
  C2 activates Complement component 4b/Complement component 2a.
  The complex of MBL2/136136130 [MBL] + MASP1/MASP2 activates 136128914 [C4] and C2.
  CFD activates the complex of Complement C3(H2O) + CFB.
  TFPI inhibits Coagulation factor VIIa and Coagulation factor Xa.
  The complex of F3 + Coagulation factor VIIa activates F10.
  The complex of Coagulation factor Xa + Coagulation factor Va activates F2.
  F2 activates Thrombin.
  Thrombin activates FGA/FGB/FGG, F13A1/F13B, F2R, F2RL2/F2RL3, CPB2, C3 and C5.
  F13A1/F13B activates Coagulation factor XIIIa.
  CPB2 inhibits Plasmin.
  FGA/FGB/FGG activates Fibrin.
  F5 activates Coagulation factor Va.
  136118061 [SERPINA5] inhibits APC.
  APC inhibits SERPINE1/SERPINE2/136118061 [SERPINA5].
  APC activates F2R.
  SERPINE1/SERPINE2/136118061 [SERPINA5] inhibits PLAT and PLAU.
  PLAU activates PLG and PLAUR.
  PLAT activates PLG.
  The complex of Complement component 3b + CFD activates Complement component 3b/Complement factor Bb.
  Complement component 3b/Complement factor Bb activates C3.
  CFD activates the complex of Complement component 3b + CFB.
  SERPINC1/136118061 [SERPINA5] inhibits Coagulation factor Xa.
  The complex of Thrombin + THBD + PROCR activates PROC.
  PROC activates APC.
  The complex of APC + PROS1 inhibits Coagulation factor Va and Coagulation factor VIIIa.
  A2M inhibits PLAU.
  SERPINA1/SERPING1 inhibits PLAU.
  The complex of 136118087 [C4BPA]/136118053 [CD46] + CFI activates Complement component 4b.
  Complement component 4b/Complement component 2a/Complement component 3b activates C5.
  Complement component 3b/Complement factor Bb activates C5.
  The complex of CFI + CR1/136125419 [CFH]/136118053 [CD46] activates Complement component 3b.
  Complement component 3b activates VSIG4 and CR1.
  SERPINC1/SERPINE2/136118061 [SERPINA5] inhibits Thrombin.
  A2M inhibits Thrombin.
  A2M inhibits Plasmin.
  SERPINA1/SERPINE2/SERPING1 inhibits Plasmin.
  CD59 inhibits Complement component 5b.
  The complex of CFI + CR1 activates Complement iC3b.
  Complement iC3b activates VSIG4, CR1, CR2, ITGAM/ITGB2 and ITGAX/ITGB2.
  Complement component 3d activates CR2.
  CLU inhibits Complement component 5b.
  VTN inhibits the complex of C6 group (C6, C7, C8A, C8B, C8G, C9) + Complement component 5b.

Genes:
  CPB2 (136137482): carboxypeptidase B2 [K01300; EC 3.4.17.20]
  F2 (136127430): coagulation factor II (thrombin) [K01313; EC 3.4.21.5]
  F10 (136137574): coagulation factor X [K01314; EC 3.4.21.6]
  PLG (136131788): plasminogen [K01315; EC 3.4.21.7]
  F7 (136137624): coagulation factor VII [K01320; EC 3.4.21.21]
  F9 (136142397): coagulation factor IX (Christmas factor) [K01321; EC 3.4.21.22]
  136141689: coagulation factor XI [K01323; EC 3.4.21.27]
  F12 (136120328): coagulation factor XII (Hageman factor) [K01328; EC 3.4.21.38]
  C1R (136130355): complement component 1, r subcomponent [K01330; EC 3.4.21.41]
  C1S (136130534): complement component 1, s subcomponent [K01331; EC 3.4.21.42]
  C2 (136129365): complement component 2 [K01332; EC 3.4.21.43]
  CFI (136123238): complement factor I [K01333; EC 3.4.21.45]
  CFD (136121330): complement factor D [K01334; EC 3.4.21.46]
  CFB (136129364): complement factor B [K01335; EC 3.4.21.47]
  PLAT (136141693): tissue plasminogen activator [K01343; EC 3.4.21.68]
  PROC (136125572): protein C (activated) [K01344; EC 3.4.21.69]
  PLAU (136136656): urokinase plasminogen activator [K01348; EC 3.4.21.73]
  KNG1 (136121916): (RefSeq) kininogen-1 isoform X1 [K03898]
  F8 (136142385): coagulation factor VIII [K03899]
  VWF (136131511): von Willebrand factor [K03900]
  F3 (136131207): coagulation factor III (tissue factor) [K03901]
  F5 (136125611): coagulation factor V (labile factor) [K03902]
  FGA (136123695): fibrinogen alpha chain [K03903]
  FGB (136123294): fibrinogen beta chain [K03904]
  FGG (136123436): fibrinogen gamma chain [K03905]
  F13B (136125436): coagulation factor XIII B polypeptide [K03906]
  THBD (136135525): thrombomodulin [K03907]
  PROS1 (136122484): protein S [K03908]
  TFPI (136125957): tissue factor pathway inhibitor [K03909]
  A2M (136131463): alpha-2-macroglobulin [K03910]
  SERPINC1 (136120262): antithrombin III [K03911]
  136118061: protein C inhibitor [K03913]
  F2R (136121147): coagulation factor II (thrombin) receptor [K03914]
  BDKRB1 (136119152): bradykinin receptor B1 [K03915]
  BDKRB2 (136118988): bradykinin receptor B2 [K03916]
  F13A1 (136129160): coagulation factor XIII A1 polypeptide [K03917; EC 2.3.2.13]
  SERPINE1 (136134334): plasminogen activator inhibitor 1 [K03982]
  SERPINA1 (136119397): alpha-1-antitrypsin [K03984]
  PLAUR (136141044): plasminogen activator, urokinase receptor [K03985]
  C1QA (136136797): complement C1q subcomponent subunit A [K03986]
  C1QB (136134715): complement C1q subcomponent subunit B [K03987]
  136128914: complement component 4 [K03989]
  C3 (136119981): complement component 3 [K03990]
  MBL2 (136136018): mannose-binding lectin [K03991]
  136136130: mannose-binding lectin [K03991]
  MASP1 (136122159): mannan-binding lectin serine protease 1 [K03992; EC 3.4.21.-]
  MASP2 (136140949): mannan-binding lectin serine protease 2 [K03993; EC 3.4.21.104]
  C5 (136124568): complement component 5 [K03994]
  C6 (136120555): complement component 6 [K03995]
  C7 (136120146): complement component 7 [K03996]
  C8A (136132951): complement component 8 subunit alpha [K03997]
  C8B (136123077): complement component 8 subunit beta [K03998]
  C8G (136125173): complement component 8 subunit gamma [K03999]
  C9 (136121267): complement component 9 [K04000]
  SERPING1 (136127156): C1 inhibitor [K04001]
  136118087: complement component 4 binding protein alpha [K04002]
  136125419: complement factor H [K04004]
  CD55 (136118074): decay accelerating factor [K04006]
  136118053: membrane cofactor protein-like [K04007]
  CD59 (136127595): CD59 antigen [K04008]
  C3AR1 (136130343): C3a anaphylatoxin chemotactic receptor [K04009]
  C5AR1 (136140200): C5a anaphylatoxin chemotactic receptor 1 [K04010]
  CR1 (136118068): complement component (3b/4b) receptor 1 [K04011]
  CR2 (136118943): complement receptor type 2 [K04012]
  F2RL2 (136120849): coagulation factor II (thrombin) receptor-like 2 [K04235]
  F2RL3 (136120579): coagulation factor II (thrombin) receptor-like 3 [K04236]
  VTN (136138318): vitronectin [K06251]
  ITGAM (136135272): integrin alpha M [K06461]
  ITGAX (136135078): integrin alpha X [K06462]
  ITGB2 (136122158): integrin beta 2 [K06464]
  PROCR (136135220): protein C receptor, endothelial (EPCR) [K06557]
  SERPINE2 (136125652): glia-derived nexin [K16643]
  CLU (136124140): clusterin [K17252]
  VSIG4 (136141974): V-set and immunoglobulin domain-containing protein 4 [K19822]
  ADTRP (136129704): androgen-dependent TFPI-regulating protein [K29010]
